Citrate cycle (TCA cycle) - Streptomyces camelliae
KEGG pathway scaj00020
Organism: Streptomyces camelliae (Prokaryotes > Bacteria > Actinomycetota > Streptomyces)
Genes are placed on KEGG's reference pathway by orthology. The organism may not use every step.
Class: Metabolism > Carbohydrate metabolism

The citrate cycle (TCA cycle, Krebs cycle) is an important aerobic pathway for the final steps of the oxidation of carbohydrates and fatty acids. The cycle starts with acetyl-CoA, the activated form of acetate, derived from glycolysis and pyruvate oxidation for carbohydrates and from beta oxidation of fatty acids. The two-carbon acetyl group in acetyl-CoA is transferred to the four-carbon compound of oxaloacetate to form the six-carbon compound of citrate. In a series of reactions two carbons in citrate are oxidized to CO2 and the reaction pathway supplies NADH for use in the oxidative phosphorylation and other metabolic processes. The pathway also supplies important precursor metabolites including 2-oxoglutarate. At the end of the cycle the remaining four-carbon part is transformed back to oxaloacetate. According to the genome sequence data, many organisms seem to lack genes for the full cycle, but contain genes for specific segments.

Citrate cycle (TCA cycle, Krebs cycle) (module M00009, complete in this genome)
(1) Acetyl-CoA + Oxaloacetate <=> Citrate. Citrate + CoA <=> Acetyl-CoA + H2O + Oxaloacetate (R00351, EC 2.3.3.1). Catalysed by citrate synthase: O1G22_11150, O1G22_11155, O1G22_23520, O1G22_27145.
(2) Citrate <=> Isocitrate. Citrate <=> cis-Aconitate + H2O (R01325, EC 4.2.1.3). Catalysed by aconitate hydratase A / 2-methylisocitrate dehydratase: acnA (O1G22_10290). Then: Isocitrate <=> cis-Aconitate + H2O (R01900, EC 4.2.1.3). Catalysed by aconitate hydratase A / 2-methylisocitrate dehydratase: acnA. Alternatively: Citrate <=> Isocitrate (R01324, EC 4.2.1.3). Catalysed by aconitate hydratase A / 2-methylisocitrate dehydratase: acnA.
(3) Isocitrate => 2-Oxoglutarate. Isocitrate + NADP+ <=> Oxalosuccinate + NADPH + H+ (R01899, EC 1.1.1.42). Catalysed by isocitrate dehydrogenase: O1G22_06370. Then: Oxalosuccinate <=> 2-Oxoglutarate + CO2 (R00268, EC 1.1.1.42). Catalysed by isocitrate dehydrogenase: O1G22_06370. Alternatively: Isocitrate + NADP+ <=> 2-Oxoglutarate + CO2 + NADPH + H+ (R00267, EC 1.1.1.42). Catalysed by isocitrate dehydrogenase: O1G22_06370.
(4) 2-Oxoglutarate + Enzyme N6-(lipoyl)lysine => [Dihydrolipoyllysine-residue succinyltransferase] S-succinyldihydrolipoyllysine. 2-Oxoglutarate + Thiamin diphosphate <=> 3-Carboxy-1-hydroxypropyl-ThPP + CO2 (R00621, EC 1.2.4.2). Catalysed by multifunctional 2-oxoglutarate metabolism enzyme: O1G22_08830, O1G22_14200. Then: 3-Carboxy-1-hydroxypropyl-ThPP + Enzyme N6-(lipoyl)lysine <=> [Dihydrolipoyllysine-residue succinyltransferase] S-succinyldihydrolipoyllysine + Thiamin diphosphate (R03316, EC 1.2.4.2). Catalysed by multifunctional 2-oxoglutarate metabolism enzyme: O1G22_08830, O1G22_14200. Alternatively: 2-Oxoglutarate + Enzyme N6-(lipoyl)lysine <=> [Dihydrolipoyllysine-residue succinyltransferase] S-succinyldihydrolipoyllysine + CO2 (R01700, EC 1.2.4.2). Catalysed by multifunctional 2-oxoglutarate metabolism enzyme: O1G22_08830, O1G22_14200.
(5) [Dihydrolipoyllysine-residue succinyltransferase] S-succinyldihydrolipoyllysine <=> Succinyl-CoA + Enzyme N6-(dihydrolipoyl)lysine. Succinyl-CoA + Enzyme N6-(dihydrolipoyl)lysine <=> CoA + [Dihydrolipoyllysine-residue succinyltransferase] S-succinyldihydrolipoyllysine (R02570, EC 2.3.1.61). Catalysed by multifunctional 2-oxoglutarate metabolism enzyme: O1G22_08830, O1G22_14200.
(6) Enzyme N6-(dihydrolipoyl)lysine <=> Enzyme N6-(lipoyl)lysine. Enzyme N6-(dihydrolipoyl)lysine + NAD+ <=> Enzyme N6-(lipoyl)lysine + NADH + H+ (R07618, EC 1.8.1.4). Catalysed by dihydrolipoyl dehydrogenase: lpdA (O1G22_11435), lpdA (O1G22_30290).
  Alternative to steps 4-5: 2-Oxoglutarate <=> Succinyl-CoA. 2 Reduced ferredoxin + Succinyl-CoA + CO2 + 2 H+ <=> 2 Oxidized ferredoxin + 2-Oxoglutarate + CoA (R01197, EC 1.2.7.11, 1.2.7.3). Catalysed by 2-oxoglutarate/2-oxoacid ferredoxin oxidoreductase subunit alpha: O1G22_17495; 2-oxoglutarate/2-oxoacid ferredoxin oxidoreductase subunit beta: O1G22_17500.
(7) Succinyl-CoA <=> Succinate. ATP + Succinate + CoA <=> ADP + Orthophosphate + Succinyl-CoA (R00405, EC 6.2.1.5). Catalysed by succinyl-CoA synthetase alpha subunit: sucD (O1G22_16485); succinyl-CoA synthetase beta subunit: sucC (O1G22_16490).
(8) Succinate <=> Fumarate. Quinone + Succinate <=> Hydroquinone + Fumarate (R02164, EC 1.3.5.1). Catalysed by succinate dehydrogenase flavoprotein subunit: O1G22_05985, O1G22_15205, sdhA (O1G22_16210); succinate dehydrogenase iron-sulfur subunit: O1G22_05980, O1G22_15210, O1G22_16215; succinate dehydrogenase cytochrome b subunit: O1G22_05990, sdhC (O1G22_16200); succinate dehydrogenase membrane anchor subunit: O1G22_16205.
(9) Fumarate <=> (S)-Malate. (S)-Malate <=> Fumarate + H2O (R01082, EC 4.2.1.2). Catalysed by fumarate hydratase, class I: O1G22_15370; fumarate hydratase, class II: O1G22_15385.
(10) (S)-Malate <=> Oxaloacetate. (S)-Malate + NAD+ <=> Oxaloacetate + NADH + H+ (R00342, EC 1.1.1.37). Catalysed by malate dehydrogenase: O1G22_16380.

Pyruvate oxidation, pyruvate => acetyl-CoA (module M00307, complete in this genome)
(1) Pyruvate + Thiamin diphosphate => 2-(alpha-Hydroxyethyl)thiamine diphosphate. Pyruvate + Thiamin diphosphate <=> 2-(alpha-Hydroxyethyl)thiamine diphosphate + CO2 (R00014, EC 1.2.4.1). Catalysed by pyruvate dehydrogenase E1 component subunit alpha: pdhA (O1G22_04775); pyruvate dehydrogenase E1 component subunit beta: O1G22_04780; pyruvate dehydrogenase E1 component: aceE (O1G22_29125), aceE (O1G22_30275).
(2) 2-(alpha-Hydroxyethyl)thiamine diphosphate + Enzyme N6-(lipoyl)lysine <=> [Dihydrolipoyllysine-residue acetyltransferase] S-acetyldihydrolipoyllysine + Thiamin diphosphate (R03270, EC 1.2.4.1). Catalysed by pyruvate dehydrogenase E1 component subunit alpha: pdhA; pyruvate dehydrogenase E1 component subunit beta: O1G22_04780; pyruvate dehydrogenase E1 component: aceE.
(3) [Dihydrolipoyllysine-residue acetyltransferase] S-acetyldihydrolipoyllysine <=> Acetyl-CoA + Enzyme N6-(dihydrolipoyl)lysine. Acetyl-CoA + Enzyme N6-(dihydrolipoyl)lysine <=> CoA + [Dihydrolipoyllysine-residue acetyltransferase] S-acetyldihydrolipoyllysine (R02569, EC 2.3.1.12). Catalysed by pyruvate dehydrogenase E2 component (dihydrolipoyllysine-residue acetyltransferase): sucB (O1G22_30285).
  Alternative to steps 1-3: Pyruvate => Acetyl-CoA. Pyruvate + CoA + NAD+ <=> Acetyl-CoA + CO2 + NADH + H+ (R00209, EC 1.2.1.104). Catalysed by pyruvate dehydrogenase E1 component subunit alpha: pdhA; pyruvate dehydrogenase E1 component subunit beta: O1G22_04780; pyruvate dehydrogenase E1 component: aceE; dihydrolipoyl dehydrogenase: lpdA; pyruvate dehydrogenase E2 component (dihydrolipoyllysine-residue acetyltransferase): sucB. Alternatively: 2 Reduced ferredoxin + Acetyl-CoA + CO2 + 2 H+ <=> 2 Oxidized ferredoxin + Pyruvate + CoA (R01196, EC 1.2.7.11). Catalysed by 2-oxoglutarate/2-oxoacid ferredoxin oxidoreductase subunit alpha: O1G22_17495; 2-oxoglutarate/2-oxoacid ferredoxin oxidoreductase subunit beta: O1G22_17500.
(4) Enzyme N6-(dihydrolipoyl)lysine <=> Enzyme N6-(lipoyl)lysine. Reaction R07618 (lpdA), as in step 6 of module M00009.

Further reactions
  Oxaloacetate => Phosphoenolpyruvate. GTP + Oxaloacetate <=> GDP + Phosphoenolpyruvate + CO2 (R00431, EC 4.1.1.32). Catalysed by phosphoenolpyruvate carboxykinase (GTP): O1G22_15630.
  Oxaloacetate => Phosphoenolpyruvate. ITP + Oxaloacetate <=> IDP + Phosphoenolpyruvate + CO2 (R00726, EC 4.1.1.32). Catalysed by phosphoenolpyruvate carboxykinase (GTP): O1G22_15630.
  Pyruvate => Oxaloacetate. ATP + Pyruvate + HCO3- <=> ADP + Orthophosphate + Oxaloacetate (R00344, EC 6.4.1.1). Catalysed by pyruvate carboxylase: O1G22_04455.

Compounds on the reference map, across all species
Pyruvate; Acetyl-CoA; 2-Oxoglutarate; Oxaloacetate; Succinate; Thiamin diphosphate; Phosphoenolpyruvate; Succinyl-CoA; Fumarate; (S)-Malate; Citrate; Isocitrate; cis-Aconitate; 2-(alpha-Hydroxyethyl)thiamine diphosphate; Oxalosuccinate; 3-Carboxy-1-hydroxypropyl-ThPP; Enzyme N6-(lipoyl)lysine; Enzyme N6-(dihydrolipoyl)lysine; [Dihydrolipoyllysine-residue succinyltransferase] S-succinyldihydrolipoyllysine; [Dihydrolipoyllysine-residue acetyltransferase] S-acetyldihydrolipoyllysine

Modules complete in this genome
  Citrate cycle, first carbon oxidation, oxaloacetate => 2-oxoglutarate (M00010)
  Citrate cycle, second carbon oxidation, 2-oxoglutarate => oxaloacetate (M00011)
  Gluconeogenesis, oxaloacetate => fructose-6P (M00003)
  Citrate cycle (TCA cycle, Krebs cycle) (M00009)
  Pyruvate oxidation, pyruvate => acetyl-CoA (M00307)

Related pathways
  Glycolysis / Gluconeogenesis; Ascorbate and aldarate metabolism; Fatty acid biosynthesis; Fatty acid degradation; Oxidative phosphorylation; Arginine biosynthesis; Alanine, aspartate and glutamate metabolism; Valine, leucine and isoleucine degradation; Tyrosine metabolism; D-Amino acid metabolism; Glyoxylate and dicarboxylate metabolism
